# Riboflavin metabolism - Trachymyrmex cornetzi
KEGG pathway tcz00740
Organism: Trachymyrmex cornetzi (Eukaryotes > Animals > Insects > Hymenoptera)
Derived from the reference map by orthology, which does not show that the pathway is active here.
Only part of this genome's gene assignments is listed here.
Class: Metabolism > Metabolism of cofactors and vitamins

## Reactions
* Riboflavin => FMN. ATP + Riboflavin <=> ADP + FMN (R00549, EC 2.7.1.26). Catalysed by riboflavin kinase: Rfk (108769169).
* FMN => FAD. ATP + FMN <=> Diphosphate + FAD (R00161, EC 2.7.7.2). Catalysed by FAD synthetase: 108758607.
